Organism: Anthoceros agrestis
Source: MapMan bin assignment (PLAZA 5.0)

Classical (1):
AagrBONN_evm.TU.Sc2ySwM_228.1486

Subgroup 2 (1):
AagrBONN_evm.TU.Sc2ySwM_340.195

Subgroup 3 (1):
AagrBONN_evm.TU.Sc2ySwM_344.1040

Atypical (3):
AagrBONN_evm.TU.Sc2ySwM_344.1352 AagrBONN_evm.TU.Sc2ySwM_228.1095 AagrBONN_evm.TU.Sc2ySwM_228.374

MapMan bin: Protein modification > phosphorylation > protein tyrosine phosphatase (PTP) superfamily
Identifier: 18.4.24
Parent bin: Protein modification > phosphorylation
Child terms with annotated genes: Protein modification > phosphorylation > protein tyrosine phosphatase (PTP) superfamily > classical PTP phosphatase (1); Protein modification > phosphorylation > protein tyrosine phosphatase (PTP) superfamily > PTP phosphatase (LMW) (1); Protein modification > phosphorylation > protein tyrosine phosphatase (PTP) superfamily > PTP phosphatase (SSU72) (1); Protein modification > phosphorylation > protein tyrosine phosphatase (PTP) superfamily > atypical PTP phosphatase (PFA-DSP) (3)
